Sulfoquinovose metabolism - Phycicoccus sp. HDW14
KEGG pathway phw00566
Organism: Phycicoccus sp. HDW14 (Prokaryotes > Bacteria > Actinomycetota > Phycicoccus)
Genes are placed on KEGG's reference pathway by orthology. The organism may not use every step.

## Sulfoquinovose degradation, sulfoglycolytic Embden-Meyerhof pathway, beta-sulfoquinovose => (S)-DHPS (module M01049, partly present)
1) 6-Sulfo-beta-D-quinovose <=> 6-Deoxy-6-sulfo-D-fructose (R10765, EC 5.3.1.31). Catalysed by sulfoquinovose isomerase: G7075_14260.
2) 6-Deoxy-6-sulfo-D-fructose => 6-Deoxy-6-sulfo-D-fructose 1-phosphate. Reaction R10970. No gene is listed for this step.
3) 6-Deoxy-6-sulfo-D-fructose 1-phosphate => (2S)-3-Sulfolactaldehyde. 6-Deoxy-6-sulfo-D-fructose 1-phosphate <=> Glycerone phosphate + (2S)-3-Sulfolactaldehyde (R10760, EC 4.1.2.57). Catalysed by sulfofructosephosphate aldolase: G7075_10825.
4) (2S)-3-Sulfolactaldehyde => (2S)-2,3-Dihydroxypropane-1-sulfonate. Reaction R10719. No gene is listed for this step.

## Further reactions
  (2R)-3-Sulfolactate <=> 3-Sulfopyruvate. (2R)-3-Sulfolactate + NAD+ <=> 3-Sulfopyruvate + NADH + H+ (R07136, EC 1.1.1.37). Catalysed by malate dehydrogenase: G7075_11200.
